Organism: Triticum turgidum
Source: MapMan bin assignment (PLAZA 5.0)

UFM1-specific protease (2):
TRITD7Av1G182930, TRITD7Bv1G137900

MapMan bin: Protein homeostasis > ubiquitin-proteasome system > ubiquitin-fold protein deconjugation > UFM deconjugation
Identifier: 19.2.3.4
Parent bin: Protein homeostasis > ubiquitin-proteasome system > ubiquitin-fold protein deconjugation
Child terms with annotated genes: Protein homeostasis > ubiquitin-proteasome system > ubiquitin-fold protein deconjugation > UFM deconjugation > UFM1-specific protease (2)
